Organism: Streptomyces melanosporofaciens. Proteins placed by automatic annotation (unreviewed entries).

Other members. Genes: SAMN04490356_4312 (A0A1H4SUW0)

Pathway: protein glycosylation (protein modification) in Streptomyces melanosporofaciens.
